EMBL GEMs Chryseobacterium hominis DSM 19326: genome-scale metabolic model of Chryseobacterium hominis DSM 19326
Built automatically with CarveMe from the RefSeq genome (Machado et al. 2018, PMID 30192979).

The model has 1394 reactions, 1067 metabolites and 532 genes. Metabolites by compartment: cytosol 741, periplasm 177, extracellular space 149.
The model file names no subsystems; reactions are grouped by the subsystem or pathway that their identifiers have in BiGG, VMH, KEGG or MetaCyc, so a group may be only a fragment of its pathway.

Subsystems (reactions, genes):
- Exchange and demand reactions: 146, 0
- Cell Envelope Biosynthesis: 105, 34
- Transport, Inner Membrane: 104, 33
- Cofactor and Prosthetic Group Biosynthesis: 99, 81
- Nucleotide Salvage Pathway: 89, 33
- Glycerophospholipid metabolism: 76, 11
- Transport, Outer Membrane Porin: 71, 4
- Alternate Carbon Metabolism: 67, 41
- Transport: 43, 20
- Membrane Lipid Metabolism: 42, 22
- Transport, extracellular: 39, 10
- Purine and Pyrimidine Biosynthesis: 23, 18
- Inorganic Ion Transport and Metabolism: 23, 14
- Methionine Metabolism: 21, 16
- Glycolysis / Gluconeogenesis: 21, 24
- Arginine and proline metabolism: 20, 19
- Tyrosine, Tryptophan, and Phenylalanine Metabolism: 20, 21
- Valine, leucine, and isoleucine metabolism: 18, 14
- Lipopolysaccharide Biosynthesis / Recycling: 17, 14
- Transport, Outer Membrane: 16, 8
- Lysine metabolism: 16, 6
- Murein Recycling: 16, 10
- Reactions with no subsystem: 14, 11
- Citric Acid Cycle: 13, 14
- Threonine and Lysine Metabolism: 13, 12
- Histidine metabolism: 13, 12
- Folate Metabolism: 10, 7
- Pentose phosphate pathway: 10, 8
- Murein Biosynthesis: 10, 6
- Cysteine Metabolism: 9, 17
- Glycine and Serine Metabolism: 9, 10
- Amino acids and related molecules: 9, 5
- Nitrogen metabolism: 8, 5
- 4 hydroxyphenylacetate catabolism: 7, 2
- Lipids: 7, 7
- Anaplerotic Reactions: 7, 8
- Alanine and Aspartate Metabolism: 6, 7
- NAD Metabolism: 6, 7
- Tyrosine metabolism: 5, 4
- Pyruvate metabolism: 5, 4
- Vitamins and Cofactor Biosynthesis: 5, 3
- Valine, leucine and isoleucine degradation: 5, 2
- Oxidative Phosphorylation: 5, 8
- Glutamate metabolism: 5, 5
- Lysine biosynthesis: 4, 3
- Nucleotide Metabolism: 4, 4
- Sulfur metabolism: 4, 2
- Pyrimidine metabolism: 4, 3
- Methylglyoxal Metabolism: 4, 4
- Fatty Acid Degradation: 3, 4
- Riboflavin metabolism: 3, 5
- Sterol Biosynthesis: 3, 1
- Fatty acid activation: 3, 3
- Glycine, serine, alanine, and threonine metabolism: 3, 3
- Fatty acid synthesis: 3, 2
- Nucleotides: 2, 3
- TCA cycle: 2, 3
- Glycerolipid metabolism: 2, 4
- Redox Metabolism: 2, 1
- Purine metabolism: 2, 1
- Carbohydrates and related molecules: 2, 1
- Starch and sucrose metabolism: 2, 3
- cyanophycin metabolism: 2, 2
- Glycine, serine and threonine metabolism: 2, 1
- Membrane bioenergetics: 2, 1
- Polyprenyl Metabolism: 2, 1
- Energy Metabolism: 2, 1
- Central Metabolism: 2, 5
- Galactose metabolism: 2, 0
- Glucan Metabolism: 2, 2
- Glutathione metabolism: 2, 1
- Laminarine Metabolism: 2, 2
- Biomass and maintenance functions: 2, 3
- Gluconeogenesis: 2, 1
- Respiration: 2, 2
- Pentose and glucuronate interconversions: 2, 1
- Aromatic Compound degradation: 2, 1
- Xylan Metabolism: 2, 1
- Ubiquinone and other terpenoid-quinone biosynthesis: 1, 1
- Benzoate degradation: 1, 1
- Urea cycle and metabolism of amino groups: 1, 1
- Propanoate metabolism: 1, 1
- Nucleotides and nucleic acids: 1, 1
- IMP Biosynthesis: 1, 2
- Amino Acid Metabolism: 1, 1
- Starch metabolism: 1, 1
- Phenylalanine, tyrosine and tryptophan biosynthesis: 1, 2
- Folate biosynthesis: 1, 0
- Phenylacetyl-CoA pathway: 1, 3
- Fatty Acid Metabolism: 1, 0
- One carbon pool by folate: 1, 2
- Membrane Metabolism: 1, 0
- Glyoxylate and dicarboxylate metabolism: 1, 1
- Glyoxylate Metabolism: 1, 0
- Glycogen Metabolism: 1, 1
- Other Amino Acid Metabolism: 1, 1
- Butanoate metabolism: 1, 3
- Terpenoid backbone biosynthesis: 1, 1
- Fatty acid elongation: 1, 2
- Fructose and mannose metabolism: 1, 1
- 1 2 Propanediol Catabolism: 1, 0
- Nicotinate and nicotinamide metabolism: 1, 1
- Other: 1, 0
- Nitrite metabolism: 1, 1
- Aromatic Acid Breakdown: 1, 1
- Phenylalanine metabolism: 1, 6
- Vitamin B6 metabolism: 1, 1
- Pyridoxine Metabolism: 1, 1
- Raffinose Metabolism: 1, 1
- Alternate Carbon source: 1, 0
- Glycogen and sucrose metabolism: 1, 1
- SUC transport: 1, 0
- Lipopolysaccharide biosynthesis: 1, 1
- Cofactor and Prosthetic Group Metabolism: 1, 3
- Thiamine metabolism: 1, 1

Biomass reaction Biomass reaction: 0.000215957 10-Formyltetrahydrofolate + 0.497466 L-Alanine + 0.000215957 S-Adenosyl-L-methionine + 0.286451 L-Arginine + 0.233442 L-Asparagine + 0.233442 L-Aspartate + 52.4155 ATP + 0.00504062 Calcium + 0.00504062 Chloride + 0.000557809 Coenzyme A + 9.68419e-05 Co2+ + 0.129292 CTP + 0.000686609 Cu2+ + 0.0886878 L-Cysteine + 0.0253397 DATP + 0.0261638 DCTP + 0.0261638 DGTP + 0.0253397 DTTP + 0.000215957 Flavin adenine dinucleotide oxidized + 0.00650293 Fe2+ + 0.00756142 Fe3+ + 0.254849 L-Glutamine + 0.254849 L-Glutamate + 0.59329 Glycine + 0.208303 GTP + 47.0666 H2O + 0.0917461 L-Histidine + 0.281354 L-Isoleucine + 0.189029 Potassium + 0.436303 L-Leucine + 0.332324 L-Lysine + 0.148832 L-Methionine + 0.00840103 Magnesium + 0.000215957 5,10-Methylenetetrahydrofolate + 0.000669178 Mn2+ + 9.68419e-05 Menaquinol 8 + 0.00177318 Nicotinamide adenine dinucleotide + 0.000432883 Nicotinamide adenine dinucleotide phosphate + 0.179414 L-Phenylalanine + 0.214074 L-Proline + 0.000215957 Pyridoxal 5'-phosphate + 0.000215957 Riboflavin + 0.208977 L-Serine + 0.004201 Sulfate + 0.000215957 5,6,7,8-Tetrahydrofolate + 0.000215957 Thiamine diphosphate + 0.245675 L-Threonine + 0.0550478 L-Tryptophan + 0.133541 L-Tyrosine + 0.0968419 Undecaprenyl-diphospho-N-acetylmuramoyl-(N-acetylglucosamine)-L-ala-D-glu-meso-2,6-diaminopimeloyl-D-ala-D-ala + 0.139553 UTP + 0.409798 L-Valine + 0.000330231 Zinc => 52.2462 ADP + 52.2462 H+ + 52.242 Phosphate + 0.749462 Diphosphate